A KEGG organism pathway
Organism: Tetraodon nigroviridis (spotted green pufferfish) (Eukaryotes > Animals > Fishes > other Teleostei)
Projected from a reference pathway through KEGG orthologs, so not all of it need apply to this organism.
Only part of this genome's gene assignments is listed here.

Interactions and regulation (reference wiring, genes placed by orthology):
  Key: -> activation, -| inhibition, => induced expression, =| repressed expression, --- binding, -+- dissociation, ..> indirect effect, -/- lost interaction, ... state change.
  Ultra-long-chain omega-hydroxy fatty acid --- GSTEN00010474G001 [KRT2] group (GSTEN00010474G001 [KRT2], GSTEN00013817G001 [KRT2], GSTEN00013819G001 [KRT2], GSTEN00015839G001 [KRT2])

Genes:
  GSTEN00010271G001: unnamed protein product [K00654; EC 2.3.1.50]
  GSTEN00018415G001: unnamed protein product [K00654; EC 2.3.1.50]
  GSTEN00030833G001: unnamed protein product [K00654; EC 2.3.1.50]
  GSTEN00003925G001: unnamed protein product [K00720; EC 2.4.1.80]
  GSTEN00033926G001: unnamed protein product [K01201; EC 3.2.1.45]
  GSTEN00017671G001: unnamed protein product [K01349; EC 3.4.21.75]
  GSTEN00022836G001: unnamed protein product [K01349; EC 3.4.21.75]
  GSTEN00014283G001: unnamed protein product [K01367; EC 3.4.22.52]
  GSTEN00030801G001: unnamed protein product [K01367; EC 3.4.22.52]
  GSTEN00008392G001: unnamed protein product [K01372; EC 3.4.22.40]
  GSTEN00033904G001: unnamed protein product [K01481; EC 3.5.3.15]
  GSTEN00029744G001: unnamed protein product [K01745; EC 4.3.1.3]
  GSTEN00005281G001: unnamed protein product [K03456]
  GSTEN00009388G001: unnamed protein product [K04354]
  GSTEN00024586G001: unnamed protein product [K04354]
  GSTEN00024949G001: unnamed protein product [K04354]
  GSTEN00031664G001: unnamed protein product [K04354]
  GSTEN00033040G001: unnamed protein product [K04354]
  GSTEN00004657G001: unnamed protein product [K04382; EC 3.1.3.16]
  GSTEN00029892G001: unnamed protein product [K04382; EC 3.1.3.16]
  GSTEN00034910G001: unnamed protein product [K04382; EC 3.1.3.16]
  GSTEN00028345G001: unnamed protein product [K04708; EC 1.1.1.102]
  GSTEN00015173G001: unnamed protein product [K05619; EC 2.3.2.13]
  GSTEN00032734G001: unnamed protein product [K05619; EC 2.3.2.13]
  GSTEN00006806G001: unnamed protein product [K05622; EC 2.3.2.13]
  GSTEN00008906G001: unnamed protein product [K05622; EC 2.3.2.13]
  GSTEN00013604G001: unnamed protein product [K05622; EC 2.3.2.13]
  GSTEN00017845G001: unnamed protein product [K05701]
  GSTEN00025602G001: unnamed protein product [K05701]
  GSTEN00000428G001: unnamed protein product [K06087]
  GSTEN00003466G001: unnamed protein product [K06087]
  GSTEN00003537G001: unnamed protein product [K06087]
  GSTEN00003932G001: unnamed protein product [K06087]
  GSTEN00006823G001: unnamed protein product [K06087]
  GSTEN00008207G001: unnamed protein product [K06087]
  GSTEN00010384G001: unnamed protein product [K06087]
  GSTEN00010870G001: unnamed protein product [K06087]
  GSTEN00011593G001: unnamed protein product [K06087]
  GSTEN00012016G001: unnamed protein product [K06087]
  GSTEN00012115G001: unnamed protein product [K06087]
  GSTEN00012713G001: unnamed protein product [K06087]
  GSTEN00014178G001: unnamed protein product [K06087]
  GSTEN00014988G001: unnamed protein product [K06087]
  GSTEN00019590G001: unnamed protein product [K06087]
  GSTEN00020360G001: unnamed protein product [K06087]
  GSTEN00021171G001: unnamed protein product [K06087]
  GSTEN00022126G001: unnamed protein product [K06087]
  GSTEN00024357G001: unnamed protein product [K06087]
  GSTEN00024770G001: unnamed protein product [K06087]
  GSTEN00024810G001: unnamed protein product [K06087]
  GSTEN00024812G001: unnamed protein product [K06087]
  GSTEN00025378G001: unnamed protein product [K06087]
  GSTEN00027787G001: unnamed protein product [K06087]
  GSTEN00029586G001: unnamed protein product [K06087]
  GSTEN00029918G001: unnamed protein product [K06087]
  GSTEN00029919G001: unnamed protein product [K06087]
  GSTEN00029920G001: unnamed protein product [K06087]
  GSTEN00029921G001: unnamed protein product [K06087]
  GSTEN00029922G001: unnamed protein product [K06087]
  GSTEN00029923G001: unnamed protein product [K06087]
  GSTEN00029924G001: unnamed protein product [K06087]
  GSTEN00029925G001: unnamed protein product [K06087]
  GSTEN00029926G001: unnamed protein product [K06087]
  GSTEN00031328G001: unnamed protein product [K06087]
  GSTEN00032092G001: unnamed protein product [K06087]
  GSTEN00033993G001: unnamed protein product [K06087]
  GSTEN00035177G001: unnamed protein product [K06087]
  GSTEN00035178G001: unnamed protein product [K06087]
  GSTEN00035179G001: unnamed protein product [K06087]
  GSTEN00035180G001: unnamed protein product [K06087]
  GSTEN00035181G001: unnamed protein product [K06087]
  GSTEN00035182G001: unnamed protein product [K06087]
  GSTEN00035183G001: unnamed protein product [K06087]
  GSTEN00035184G001: unnamed protein product [K06087]
  GSTEN00035202G001: unnamed protein product [K06087]
  GSTEN00035203G001: unnamed protein product [K06087]
  GSTEN00035204G001: unnamed protein product [K06087]
  GSTEN00036520G001: unnamed protein product [K06087]
  GSTEN00036521G001: unnamed protein product [K06087]
  GSTEN00037698G001: unnamed protein product [K06087]
  GSTEN00007898G001: unnamed protein product [K06088]
  GSTEN00019295G001: unnamed protein product [K06088]
  GSTEN00020894G001: unnamed protein product [K06088]
  GSTEN00025305G001: unnamed protein product [K06088]
  GSTEN00009982G001: unnamed protein product [K06237]
  GSTEN00009985G001: unnamed protein product [K06237]
  GSTEN00021178G001: unnamed protein product [K06237]
  GSTEN00026001G001: unnamed protein product [K06237]
  GSTEN00026005G001: unnamed protein product [K06237]
  GSTEN00020949G001: unnamed protein product [K06485]
  GSTEN00029239G001: unnamed protein product [K06485]
  GSTEN00031433G001: unnamed protein product [K06485]
  GSTEN00021715G001: unnamed protein product [K06525]
  GSTEN00026423G001: unnamed protein product [K07603]
  GSTEN00008533G001: unnamed protein product [K07604]
  GSTEN00010476G001: unnamed protein product [K07604]
  GSTEN00010477G001: unnamed protein product [K07604]
  GSTEN00013816G001: unnamed protein product [K07604]
  GSTEN00015841G001: unnamed protein product [K07604]
  GSTEN00017357G001: unnamed protein product [K07604]
  GSTEN00020008G001: unnamed protein product [K07604]
  GSTEN00026405G001: unnamed protein product [K07604]
  GSTEN00035830G001: unnamed protein product [K07604]
  GSTEN00036759G001: unnamed protein product [K07604]
  GSTEN00036927G001: unnamed protein product [K07604]
  GSTEN00036928G001: unnamed protein product [K07604]
  GSTEN00010474G001: unnamed protein product [K07605]
  GSTEN00013817G001: unnamed protein product [K07605]
  GSTEN00013819G001: unnamed protein product [K07605]
  GSTEN00015839G001: unnamed protein product [K07605]
  GSTEN00003546G001: unnamed protein product [K08670; EC 3.4.21.109]
  GSTEN00030210G001: unnamed protein product [K08670; EC 3.4.21.109]
  GSTEN00034189G001: unnamed protein product [K08670; EC 3.4.21.109]
  GSTEN00019421G001: unnamed protein product [K08726; EC 3.3.2.10, 3.1.3.76]
  GSTEN00024733G001: unnamed protein product [K08745; EC 6.2.1.-]
  GSTEN00034356G001: unnamed protein product [K08745; EC 6.2.1.-]
  GSTEN00008530G001: unnamed protein product [K10056]
  GSTEN00019351G001: unnamed protein product [K10056]
  GSTEN00012629G001: unnamed protein product [K10247; EC 2.3.1.199]
  GSTEN00028404G001: unnamed protein product [K10247; EC 2.3.1.199]
  GSTEN00020209G001: unnamed protein product [K10249; EC 2.3.1.199]
  GSTEN00020666G001: unnamed protein product [K10249; EC 2.3.1.199]
  GSTEN00028289G001: unnamed protein product [K10381]
  GSTEN00028290G001: unnamed protein product [K10381]
  GSTEN00010435G001: unnamed protein product [K10382]
  GSTEN00030688G001: unnamed protein product [K10382]
  GSTEN00007251G001: unnamed protein product [K10383]
  GSTEN00010409G001: unnamed protein product [K10383]
  GSTEN00032510G001: unnamed protein product [K10383]
  GSTEN00019334G001: unnamed protein product [K10386]
  GSTEN00028001G001: unnamed protein product [K10387]
  GSTEN00012723G001: unnamed protein product [K11583]
  GSTEN00020321G001: unnamed protein product [K11584]
  GSTEN00020721G001: unnamed protein product [K11584]
  GSTEN00023286G001: unnamed protein product [K11584]
  GSTEN00025024G001: unnamed protein product [K11584]
  GSTEN00025867G001: unnamed protein product [K11584]
  GSTEN00032114G001: unnamed protein product [K11584]
  GSTEN00034209G001: unnamed protein product [K12642]
  GSTEN00012308G001: unnamed protein product [K13699; EC 2.3.1.51]
  GSTEN00035263G001: unnamed protein product [K17108; EC 3.2.1.45]
  GSTEN00023059G001: unnamed protein product [K18684; EC 4.2.1.152, 5.4.4.7]
  GSTEN00033460G001: unnamed protein product [K18684; EC 4.2.1.152, 5.4.4.7]
  GSTEN00035593G001: unnamed protein product [K24622; EC 2.3.1.297, 2.3.1.298]
  GSTEN00027545G001: unnamed protein product [K28344]

Name of this pathway: Cornified envelope formation - Tetraodon nigroviridis (spotted green pufferfish)
KEGG pathway tng04382
Class: Organismal Systems > Development and regeneration
